Organism: Mycolicibacterium hassiacum DSM 44199. Proteins placed by automatic annotation (unreviewed entries).

Sub-pathway: L-homocysteine from S-adenosyl-L-homocysteine
Step 1 of 1: adenosylhomocysteinase (EC 3.13.2.1). Genes: ahcY (C731_1326, K5B922)
  S-adenosyl-L-homocysteine + H2O = L-homocysteine + adenosine [RHEA:21708]

Pathway: L-homocysteine biosynthesis (amino-acid biosynthesis) in Mycolicibacterium hassiacum DSM 44199.
